One subsystem of pAo_NRRL_3483 (panAsp-GEM), a genome-scale metabolic model of Aspergillus oryzae: 8 reactions and 6 genes.

reaction | equation | compartment | EC | gene rule | PMID
6-carboxyhexanoate-CoA ligase | pimelate + ATP + CoA -> AMP + pimeloyl-CoA + diphosphate | cytoplasm | 6.2.1.14 | - | -
8-amino-7-oxononanoate synthase | L-alanine + pimeloyl-CoA -> 8-amino-7-oxononanoate + CO2 + CoA | cytoplasm | 2.3.1.47 | cluster_9617 or cluster_9896 | -
Adenosylmethionine-8-amino-7-oxononanoate transaminase | 8-amino-7-oxononanoate + S-adenosyl-L-methionine -> 7,8-diaminononanoate + S-adenosyl-4-methylthio-2-oxobutanoate | cytoplasm | 2.6.1.62 | cluster_7950 | -
Dethiobiotin synthase | ATP + CO2 + 7,8-diaminononanoate -> ADP + dethiobiotin + phosphate | cytoplasm | 6.3.3.3 | cluster_3439 | -
Biotin synthase | dethiobiotin + sulfur + 2 S-adenosyl-L-methionine + 2 hydrogen -> biotin + 2 deoxyadenosine + 2 L-methionine | cytoplasm | 2.8.1.6 | cluster_999 | -
Biotin holocarboxylase synthetase/biotin-protein ligase | ATP + biotin -> biotinyl-5'-AMP + diphosphate | cytoplasm | 6.3.4.9, 6.3.4.10, 6.3.4.11, 6.3.4.15 | cluster_4516 | -
Biotin holocarboxylase synthetase/biotin-protein ligase | biotinyl-5'-AMP + apo-[carboxylase] -> AMP + holo-[carboxylase] | cytoplasm | 6.3.4.9, 6.3.4.10, 6.3.4.11, 6.3.4.15 | cluster_4516 | -
Adenosylmethionine-8-amino-7-oxononanoate transaminase | 8-amino-7-oxononanoate + S-adenosyl-L-methionine -> 7,8-diaminononanoate + S-adenosyl-4-methylthio-2-oxobutanoate | mitochondrion | 2.6.1.62 | cluster_7950 | -

Genes: cluster_9617, cluster_9896, cluster_7950, cluster_3439, cluster_999, cluster_4516

Subsystem: Biotin Metabolism